One subsystem of EMBL GEMs Paramesorhizobium deserti A 3 E, a genome-scale metabolic model of Paramesorhizobium deserti A 3 E: 13 reactions and 9 genes.
The model file names no subsystems; reactions are grouped by the subsystem or pathway that their identifiers have in BiGG, VMH, KEGG or MetaCyc, so a group may be only a fragment of its pathway.

reaction | equation | compartment | EC | gene rule | PMID
Tetrahydrodipicolinate acetyltransferase | Acetyl-CoA + H2O + 2,3,4,5-Tetrahydrodipicolinate → CoA + N Acetyl L 2 amino 6 oxopimelate | cytosol | 2.3.1.-, 2.3.1.89 | WP_082766399.1 | -
Acetyl L L diaminopimelate aminotransferase | L-Glutamate + N Acetyl L 2 amino 6 oxopimelate → 2-Oxoglutarate + N6 Acetyl LL 2 6 diaminopimelate | cytosol | - | WP_068883894.1 | -
N6 acetyl LL 2 6 diaminoheptanedioate amidohydrolase | H2O + N6 Acetyl LL 2 6 diaminopimelate ⇌ LL-2,6-Diaminoheptanedioate + Acetate | cytosol | - | - | -
Arginase | L-Arginine + H2O → Urea + L Ornithine | cytosol | 3.5.3.1 | WP_068880529.1 | -
Ornithine carbamoyltransferase | Carbamoyl phosphate + L Ornithine ⇌ L-Citrulline + H+ + Phosphate | cytosol | 2.1.3.3 | WP_068880835.1 | -
D alanyl aminopeptidase | D-Alanyl-D-alanine + H2O → 2 D-Alanine | extracellular space | 3.4.13.22 | WP_068884501.1 | -
Dihydroxy acid dehydratase  2 3 dihydroxy 3 methylpentanoate | (R)-2,3-Dihydroxy-3-methylpentanoate → H2O + R 2 Oxo 3 methylpentanoate | cytosol | - | WP_068883726.1 | -
Isoleucine dehydrogenase | H2O + L-Isoleucine + NAD+ ⇌ H+ + NADH + Ammonium + R 2 Oxo 3 methylpentanoate | cytosol | 1.4.1.20, 1.4.1.9 | - | -
Gamma glutamyltransferase | Reduced glutathione + H2O ⇌ Cys-Gly + L-Glutamate | extracellular space | 3.4.19, 3.4.19.13 | WP_068885084.1 | -
Histidinol phosphate transaminase | L-Glutamate + 3-(Imidazol-4-yl)-2-oxopropyl phosphate → 2-Oxoglutarate + H+ + L-Histidinol phosphate | cytosol | 2.6.1.9 | WP_068880671.1 | -
5 deoxyribos 5 ylhomocysteinase | H2O + S-Ribosyl-L-homocysteine → L-Homocysteine + D-Ribose | cytosol | 4.4.1.21 | - | -
L methionine R oxide reductase  trdrd | Reduced thioredoxin + L methionine R oxide → H2O + L-Methionine + Oxidized thioredoxin | cytosol | - | WP_068882035.1 | -
L methionine R oxide  H2O2 | Hydrogen peroxide + L-Methionine → H2O + L methionine R oxide | cytosol | - | WP_068882035.1 | -

Subsystem: Amino acids and related molecules